Homoserine biosynthesis

Organism: Oryza rufipogon
Source: Plant Reactome R-ORU-1119295; GO: L-homoserine biosynthetic process (GO:0009090)

Inferred computationally, by protein orthology, from the curated rice pathway; names of forms and residue numbers follow that pathway's proteins.

Parent pathway: Amino acid biosynthesis

Steps in order:

Step 1: aspartate kinase
L-Asp + ATP -> L-aspartyl-4-phosphate + ADP
Location: cytosol
Catalysed by: aspartate kinase, aspartate kinase activity (EC 2.7.2.4)
Where:
  L-Asp = L-aspartate(1-)
  L-aspartyl-4-phosphate = 4-phospho-L-aspartic acid
  aspartate kinase = any of ORUFI03G42850, ORUFI08G12780, ORUFI01G46000, ORUFI07G11180, ORUFI09G04790
Next: step 2
Leads on, in another pathway, to: aspartate-semialdehyde dehydrogenase plastidic (in Lysine biosynthesis VI)

Step 2: aspartate-semialdehyde dehydrogenase
L-aspartyl-4-phosphate + NADPH + H+ -> L-aspartate-semialdehyde + NADP+ + Pi
Location: cytosol
Catalysed by: aspartate-semialdehyde dehydrogenase, aspartate-semialdehyde dehydrogenase (NADP+) activity (EC 1.2.1.11)
Where:
  L-aspartate-semialdehyde = L-aspartic 4-semialdehyde
  aspartate-semialdehyde dehydrogenase = any of ORUFI03G27080, ORUFI03G36420, ORUFI10G15220
Next: step 3
Leads on, in another pathway, to: dihydrodipicolinate synthase (in Lysine biosynthesis I)

Step 3: homoserine dehydrogenase
L-aspartate-semialdehyde + H+ + NAD(P)H -> homoserine + NAD(P)+
Location: cytosol
Catalysed by: homoserine dehydrogenase, homoserine dehydrogenase activity (EC 1.1.1.3)
Where:
  NAD(P)H = any of NADH, NADPH
  homoserine = L-homoserine
  NAD(P)+ = any of NAD+, NADP+
  homoserine dehydrogenase = any of ORUFI08G12780, ORUFI11G01580, ORUFI09G04790

Members (9): ORUFI01G46000, ORUFI03G27080, ORUFI03G36420, ORUFI03G42850, ORUFI07G11180, ORUFI08G12780, ORUFI09G04790, ORUFI10G15220, ORUFI11G01580